Receptor: ACKR1
Organism: Macaca mulatta
Protein name: Atypical chemokine receptor 1

Ligands in cell-cell communication lists:
CCL1: listed by ConnectomeDB2025; inferred from the human pair; PMID 15358176
CCL11 (Eotaxin): listed by ConnectomeDB2025; inferred from the human pair; PMID 15358176
CCL13: listed by ConnectomeDB2025; inferred from the human pair; PMID 15358176
CCL14: listed by ConnectomeDB2025; inferred from the human pair; PMID 15358176
CCL16: listed by ConnectomeDB2025; inferred from the human pair; PMID 15358176
CCL17 (C-C motif chemokine 17): listed by ConnectomeDB2025; inferred from the human pair; PMID 15358176
CCL18 (C-C motif chemokine 18): listed by ConnectomeDB2025; inferred from the human pair; PMID 15358176
CCL2 (C-C motif chemokine 2): listed by ConnectomeDB2025; inferred from the human pair; PMID 13679391, 15358176, 17416748
CCL5 (C-C motif chemokine 5): listed by ConnectomeDB2025; inferred from the human pair; PMID 12081195, 13679391, 15358176, 17416748
CCL7: listed by ConnectomeDB2025; inferred from the human pair; PMID 13679391, 15358176
CCL8: listed by ConnectomeDB2025; inferred from the human pair; PMID 15358176
CXCL1: listed by ConnectomeDB2025; inferred from the human pair; PMID 12734373, 13679391, 7592830
CXCL10 (C-X-C motif chemokine 10): listed by ConnectomeDB2025; inferred from the human pair; PMID 15358176
CXCL11: listed by ConnectomeDB2025; inferred from the human pair; PMID 15358176
CXCL12: listed by ConnectomeDB2025; inferred from the human pair; PMID 34404752
CXCL13: listed by ConnectomeDB2025; inferred from the human pair; PMID 15358176
CXCL3: listed by ConnectomeDB2025; inferred from the human pair; PMID 30446388
CXCL5: listed by ConnectomeDB2025; inferred from the human pair; PMID 13679391, 15358176
CXCL6: listed by ConnectomeDB2025; inferred from the human pair; PMID 15358176
CXCL8 (Interleukin-8): listed by ConnectomeDB2025; inferred from the human pair; PMID 15358176
CXCL9: listed by ConnectomeDB2025; inferred from the human pair; PMID 15358176